L-methionine degradation I (to L-homocysteine)

Organism: Zea mays CML322
Source: MaizeGDB_E2P2_CML322 E2P2 pathway table (computationally predicted pathway/genome database)

Reactions in order:
1. ATP + L-methionine + H2O => S-adenosyl-L-methionine + phosphate + diphosphate (EC 2.5.1.6; S-ADENMETSYN-RXN)
   enzyme: methionine adenosyltransferase, encoded by Zm00025ab134860, Zm00025ab269970, Zm00025ab344580, Zm00025ab353080, Zm00025ab368360, Zm00025ab434300
2. S-adenosyl-L-methionine + a demethylated methyl acceptor => S-adenosyl-L-homocysteine + a methylated methyl acceptor + H+ (EC 2.1.1; RXN-7605)
   no enzyme is linked to this step in the database
3. S-adenosyl-L-homocysteine + H2O => L-homocysteine + adenosine (EC 3.3.1.1; ADENOSYLHOMOCYSTEINASE-RXN)
   enzyme: adenosylhomocysteinase, encoded by Zm00025ab093270, Zm00025ab176270

Genes (8): Zm00025ab134860, Zm00025ab269970, Zm00025ab344580, Zm00025ab353080, Zm00025ab368360, Zm00025ab434300, Zm00025ab093270, Zm00025ab176270

Identifier: METHIONINE-DEG1-PWY
Pathway class: L-methionine Degradation
Evidence in the reference record: computational

Summary (from the reference record of this pathway):
In the degradation pathway shown here, L-methionine is first metabolized toS-adenosyl-L-methionine (SAM), a compound that mediates most biological methylations. In the second reaction, the S-methyl group is transferred to other acceptors in a transmethylation step. The product, S-adenosyl-L-homocysteine, is then hydrolyzed to L-homocysteine and adenosine. L-homocysteine is a branch point. In rats and humans approximately half of the homocysteine formed is remethylated back to methionine via two salvage pathways, one involving methionine synthase (EC 2.1.1.13), and the other involving betaine-homocysteine S-methyltransferase (EC 2.1.1.5) (see methionine salvage II (mammalia)). The remainder of the homocysteine is degraded further. The first step is the condensation with serine to form L-cystathionine. cystathionine γ-lyase catalyzes cleavage of the C-γ-S bond of L-cystathionine, yielding L-cysteine, 2-oxobutanoate and ammonia in a transsulfuration reaction (see cysteine biosynthesis/homocysteine degradation) [PMID 3309559, 15539209].
